Lysine degradation - Methylocystis iwaonis
KEGG pathway miwa00310
Organism: Methylocystis iwaonis (Prokaryotes > Bacteria > Alphaproteobacteria > Methylocystis)
The steps and any description are KEGG's general ones. This genome's genes are matched to them by orthology.
Class: Metabolism > Amino acid metabolism

## Reactions
- 5-Oxopentanoate <=> Glutarate. 5-Oxopentanoate + NAD+ + H2O <=> Glutarate + NADH + H+ (R02401, EC 1.2.1.20). Catalysed by succinate-semialdehyde dehydrogenase / glutarate-semialdehyde dehydrogenase: gabD (SS37A_22290).
- Crotonoyl-CoA => (S)-3-Hydroxybutanoyl-CoA. (S)-3-Hydroxybutanoyl-CoA <=> Crotonoyl-CoA + H2O (R03026, EC 4.2.1.17). Catalysed by enoyl-CoA hydratase: SS37A_27480; 3-hydroxyacyl-CoA dehydrogenase / enoyl-CoA hydratase / 3-hydroxybutyryl-CoA epimerase: fadB_1 (SS37A_07340).
- (S)-3-Hydroxybutanoyl-CoA <=> Acetoacetyl-CoA. (S)-3-Hydroxybutanoyl-CoA + NAD+ <=> Acetoacetyl-CoA + NADH + H+ (R01975, EC 1.1.1.35). Catalysed by 3-hydroxyacyl-CoA dehydrogenase / enoyl-CoA hydratase / 3-hydroxybutyryl-CoA epimerase: fadB_1.
- Acetoacetyl-CoA => Acetyl-CoA. 2 Acetyl-CoA <=> CoA + Acetoacetyl-CoA (R00238, EC 2.3.1.9). Catalysed by acetyl-CoA C-acetyltransferase: SS37A_07350, SS37A_09220, SS37A_12290, SS37A_31290.
- D-Lysine <=> 6-Amino-2-oxohexanoate (R13034). Catalysed by D-lysine oxidase: SS37A_04810.
- [Dihydrolipoyllysine-residue succinyltransferase] S-glutaryldihydrolipoyllysine => Glutaryl-CoA. Glutaryl-CoA + Enzyme N6-(dihydrolipoyl)lysine <=> CoA + [Dihydrolipoyllysine-residue succinyltransferase] S-glutaryldihydrolipoyllysine (R02571, EC 2.3.1.61). Catalysed by 2-oxoglutarate dehydrogenase E2 component (dihydrolipoamide succinyltransferase): SS37A_32520.
- Enzyme N6-(dihydrolipoyl)lysine => Enzyme N6-(lipoyl)lysine. Enzyme N6-(dihydrolipoyl)lysine + NAD+ <=> Enzyme N6-(lipoyl)lysine + NADH + H+ (R07618, EC 1.8.1.4). Catalysed by dihydrolipoyl dehydrogenase: lpdA1 (SS37A_25610), SS37A_29920.
- L-Lysine <=> (3S)-3,6-Diaminohexanoate (R00461, EC 5.4.3.2). Catalysed by lysine 2,3-aminomutase: SS37A_23520.
